Clusters of the STRING functional association network
Organism: Monodelphis domestica
Each line gives the genes, then the name.

ATP10A, ATP2B4, IRX4, LOC100017379, ATP1B1, ATP11A, ATP8B3, ATP2C2, ATP1A1, ATP1B2, F7AWB1_MONDO, ATP2B3, ATP8A2, SLC8A1, DUSP21, LOC100033060, ATP2C1, KCNT2, ATP4A, F6QKB2_MONDO, ATP13A4, ATP2A1, TMEM30A, AK6-2, ATP8B1, ATP10D, PLN, ZBTB43, SLC8A2, FXYD1, TMEM30B, FXYD6, ATP4B, C5orf30, FXYD2, TMEM63A, NCEH1, ATP8A1, ENSMODP00000045422, ATP1B3, TMEM63B, ATP8B2, ATP11B, ATP11C, ENSMODP00000050916, ATP13A3, ATP1A2, SLC8A3, ATP2A2, ATP1B4, ENSMODP00000056372, ATP2B2, ATP10B, VSNL1, ENSMODP00000059614, ENSMODP00000059914, ENSMODP00000060071 -> Ion transport by P-type ATPases, and Sodium/calcium exchanger protein
ATP10A, ATP2B4, LOC100017379, ATP1B1, ATP11A, ATP8B3, ATP2C2, ATP1A1, ATP1B2, F7AWB1_MONDO, ATP2B3, ATP8A2, LOC100033060, ATP2C1, ATP4A, F6QKB2_MONDO, ATP13A4, ATP2A1, TMEM30A, AK6-2, ATP8B1, ATP10D, PLN, FXYD1, TMEM30B, FXYD6, ATP4B, FXYD2, TMEM63A, ATP8A1, ENSMODP00000045422, ATP1B3, TMEM63B, ATP8B2, ATP11B, ATP11C, ENSMODP00000050916, ATP13A3, ATP1A2, ATP2A2, ATP1B4, ENSMODP00000056372, ATP2B2, ENSMODP00000059914, ENSMODP00000060071 -> Ion transport by P-type ATPases
ATP10A, ATP2B4, LOC100017379, ATP1B1, ATP11A, ATP8B3, ATP2C2, ATP1A1, ATP1B2, F7AWB1_MONDO, ATP2B3, ATP8A2, LOC100033060, ATP2C1, ATP4A, F6QKB2_MONDO, ATP13A4, ATP2A1, TMEM30A, ATP8B1, ATP10D, PLN, FXYD1, TMEM30B, FXYD6, ATP4B, FXYD2, ATP8A1, ENSMODP00000045422, ATP1B3, TMEM63B, ATP11B, ATP11C, ENSMODP00000050916, ATP13A3, ATP1A2, ATP2A2, ATP1B4, ENSMODP00000056372, ATP2B2 -> Ion transport by P-type ATPases
ATP2B4, ATP1B1, ATP2C2, ATP1A1, ATP1B2, F7AWB1_MONDO, ATP2B3, LOC100033060, ATP2C1, ATP4A, ATP2A1, PLN, FXYD1, FXYD6, ATP4B, FXYD2, ENSMODP00000045422, ATP1B3, ENSMODP00000050916, ATP1A2, ATP2A2, ATP1B4, ATP2B2 -> Cation transporting ATPase, C-terminus, and Cation-transporting ATPase complex
ATP1B1, ATP1A1, ATP1B2, ATP4A, FXYD1, FXYD6, ATP4B, FXYD2, ATP1B3, ATP1A2 -> Sodium:potassium-exchanging ATPase complex, and Ion-transport regulator, FXYD motif
ATP1B1, ATP1B2, FXYD1, FXYD2, ATP1A2 -> Sodium:potassium-exchanging ATPase complex
ATP2B4, ATP2C2, ATP2B3, LOC100033060, ATP2C1, ATP2A1, PLN, ENSMODP00000045422, ATP2A2, ATP2B2 -> P-type calcium transporter activity
ATP2B4, ATP2A1, PLN, ENSMODP00000045422, ATP2A2 -> P-type ATPase, subfamily IIA, SERCA-type, and Sarcoplasmic reticulum
ATP10A, LOC100017379, ATP11A, ATP8A2, TMEM30A, ATP8B1, ATP10D, TMEM30B, ATP8A1, ATP11C -> Aminophospholipid flippase activity, and Glycosylceramide flippase activity
ATP10A, LOC100017379, ATP11A, ATP8A2, TMEM30B -> Aminophospholipid flippase activity
HDAC10, HDAC11, LOC100013589, H2AZ1, H2AX, HDAC5, F6XZA2_MONDO, HDAC8, LOC100011929, ENSMODP00000044660, LOC100011383, H3F3A, LOC100011182-3, ENSMODP00000048543, LOC100011600-8, HDAC9, LOC100013915 -> Nucleosome core, and Histone deacetylase domain
HDAC10, HDAC11, LOC100013589, H2AZ1, H2AX, HDAC5, HDAC8, LOC100011929, ENSMODP00000044660, LOC100011383, HDAC9, LOC100013915 -> Histone deacetylase domain, and Histone H2A conserved site
SLC8A1, DUSP21, KCNT2, SLC8A2, SLC8A3, ENSMODP00000059614 -> Sodium/calcium exchanger protein, and Atypical dual specificity phosphatase, subfamily B
PRPF38B, SLC66A2, KBTBD7, SLC66A1, DOPEY2, MON2, RNASET2, ZFP64, KIAA0355, SAMD5, DOP1A, ENSMODP00000055535, ATP9A, ATP9B -> Mixed, incl. Protein dopey, and Repeated motif present between transmembrane helices in cystinosin, yeast ERS1p, mannose-P-dolichol utilization defect 1, and other hypothetical proteins.
LOC100013589, H2AZ1, HDAC5, HDAC8, LOC100011929, ENSMODP00000044660, LOC100011383 -> Histone H2B, and Histone 2A
DOPEY2, MON2, KIAA0355, DOP1A, ENSMODP00000055535, ATP9B -> Protein dopey, and Cytoskeletal regulatory protein binding
FBXO7, F6UZJ9_MONDO, NEK1, KCNH7, RIC3, CLVS1, IGSF9, DNAJC13, F6PPD5_MONDO, TMX3, IGSF21, ATP13A2, ENSMODP00000048879, ENSMODP00000050790, PALMD, UNC50, CHCHD2, VPS13A, VPS13C -> Mixed, incl. Vacuolar protein sorting-associated protein 13, and P5-type ATPase cation transporter
FBXO7, NEK1, RIC3, DNAJC13, F6PPD5_MONDO, TMX3, ATP13A2, ENSMODP00000048879, ENSMODP00000050790, UNC50, CHCHD2, VPS13A, VPS13C -> Mixed, incl. Vacuolar protein sorting-associated protein 13, and P5-type ATPase cation transporter
FBXO7, NEK1, DNAJC13, ATP13A2, CHCHD2, VPS13C -> Mixed, incl. Polyamine transport, and Atg2/VPS13, C-terminal
F6UZJ9_MONDO, KCNH7, CLVS1, IGSF9, IGSF21, PALMD -> Mixed, incl. snoRNP binding, and Inhibitory synapse
DISP2, COMTD1, CAMK1G, DUS2, STK33, HCN4, RNF138, TTC36, STMN1, HCN3, HCN1, PAXBP1, CITED4, COPRS, F6T346_MONDO, TMC4, K7E4D7_MONDO, MANEAL, ZBTB46, HCN2 -> Mixed, incl. HCN channels, and Glycosyl hydrolase family 99
DISP2, COMTD1, CAMK1G, DUS2, HCN4, HCN3, HCN1, PAXBP1, COPRS, F6T346_MONDO, TMC4, K7E4D7_MONDO, ZBTB46, HCN2 -> Mixed, incl. HCN channels, and N-terminal protein palmitoylation
COMTD1, DUS2, PAXBP1, COPRS, F6T346_MONDO -> Mixed, incl. N-terminal protein palmitoylation, and Histone H4-R3 methylation
HCN4, HCN3, HCN1, K7E4D7_MONDO, HCN2 -> HCN channels
STK33, RNF138, TTC36, STMN1, CITED4, MANEAL -> Mixed, incl. Glycosyl hydrolase family 99, and Regulation of thrombin-activated receptor signaling pathway
GABBR2, F7E1Y1_MONDO, ABCC5, ABCC2, TIPRL, ABCA4, KCNJ5, ABCC6, ABCC8, KCNJ11, SLCO2B1, F7BLA9_MONDO, ABCC4, GPR180, ABCC3, ABCC12, ABCG4, ALG9, LOC100017234, F6Z4D2_MONDO, GABBR1, ABCA13, ABCC10, ABCG2, KCNJ6, ABCA3, KCNJ16, KCNJ10, ABCC1, KCNJ3, ABCC9, KCNJ15, ABCC11, ENSMODP00000041483, C2CD3, ENSMODP00000044053, ENSMODP00000045273, ENSMODP00000046150, LOC100029087, KCNJ8, LOC100027271, KCNJ9, LOC100029133 -> ABC-type transporter activity, and Potassium channel, inwardly rectifying, Kir
GABBR2, F7E1Y1_MONDO, ABCC5, ABCC2, TIPRL, KCNJ5, ABCC6, ABCC8, KCNJ11, SLCO2B1, ABCC3, ABCC12, ABCG4, ALG9, GABBR1, ABCA13, ABCC10, ABCG2, KCNJ6, KCNJ16, KCNJ10, ABCC1, KCNJ3, ABCC9, KCNJ15, ABCC11, ENSMODP00000041483, ENSMODP00000044053, ENSMODP00000046150, KCNJ8, LOC100027271, KCNJ9 -> Inwardly rectifying K+ channels, and ABC-type xenobiotic transporter activity
ABCC5, ABCC2, ABCC6, SLCO2B1, ABCC3, ABCG4, ALG9, ABCA13, ABCG2, ABCC1, ENSMODP00000041483, ENSMODP00000044053, LOC100027271 -> ABC-type xenobiotic transporter activity, and ABC transporter
ABCC2, ABCG2, ABCC1, ENSMODP00000041483, LOC100027271 -> Urate transport, and Multi drug resistance-associated protein
ABCC5, ABCC3, ABCG4, ALG9, ENSMODP00000044053 -> cAMP transport, and ABC transporter
GABBR2, KCNJ5, ABCC12, GABBR1, KCNJ6, KCNJ16, KCNJ10, KCNJ3, KCNJ15, ENSMODP00000046150, KCNJ9 -> G-protein activated inward rectifier potassium channel activity, and G protein-coupled GABA receptor complex
GABBR2, KCNJ5, GABBR1, KCNJ6, KCNJ3 -> G-protein activated inward rectifier potassium channel activity, and G protein-coupled GABA receptor complex
ABCA4, F7BLA9_MONDO, LOC100017234, F6Z4D2_MONDO, ABCA3, C2CD3, ENSMODP00000045273 -> ABC-2 family transporter protein
SLC10A7, SLC10A2, ABCB11, TMIGD1, SLC10A1, GPBAR1, SLCO1B1, SLC51A, SLC22A7, TMEM165, SLC10A6, SLC10A5, SLC10A3, SLCO1B1-2, SLC51B, NR1H4 -> Bile acid transmembrane transporter activity, and Response to bile acid
SLC10A2, ABCB11, SLC10A1, GPBAR1, SLCO1B1, SLC51A, SLC22A7, SLCO1B1-2, SLC51B, NR1H4 -> Recycling of bile acids and salts
ABCB11, SLC10A1, GPBAR1, SLCO1B1-2, NR1H4 -> Response to bile acid, and Regulation of bile acid secretion
SLC10A7, TMIGD1, TMEM165, SLC10A6, SLC10A5, SLC10A3 -> Sodium Bile acid symporter family, and Immunoglobulin domain
LRP8, INSIG1, ABCG5, ANGPTL3, LRP1B, PCSK9, EBAG9, F7ASJ7_MONDO, APOA2, LCAT, LOC100010647, GRB14, ANGPTL1, LDLR, ANGPTL8, F7CPW3_MONDO, LRP2, LPL, LRP3, CETP, APOA4, LDLRAP1, SCAP, MEGF10, NPC1L1, ABCA1, SREBF2, PERP, ANGPTL2, MTTP, APOC1, ABCG1, NPC1, ABCG8, ANGPTL4, DAB1, SREBF1, LOC103102823, GPIHBP1, APOC3, INSIG2, LRP12, SCARB1, ENSMODP00000044573, MBTPS2, APOC2, LOC103100190, SPP2, NPC2, GULP1, APOB, ENSMODP00000055038, RELN, MBTPS1, APOA5, VLDLR, APOM, APOE, LRP1, APOA1 -> Mixed, incl. Plasma lipoprotein remodeling, and Regulation of cholesterol biosynthesis by SREBP (SREBF)
LRP8, ANGPTL3, LRP1B, PCSK9, F7ASJ7_MONDO, APOA2, LCAT, LOC100010647, ANGPTL1, LDLR, ANGPTL8, F7CPW3_MONDO, LRP2, LPL, LRP3, CETP, APOA4, LDLRAP1, MEGF10, ANGPTL2, MTTP, APOC1, ANGPTL4, DAB1, LOC103102823, GPIHBP1, APOC3, LRP12, APOC2, LOC103100190, SPP2, GULP1, APOB, ENSMODP00000055038, RELN, APOA5, VLDLR, APOM, APOE, LRP1, APOA1 -> Plasma lipoprotein remodeling, and LDLR class B repeat
LRP8, ANGPTL3, LRP1B, PCSK9, F7ASJ7_MONDO, APOA2, LCAT, LOC100010647, ANGPTL1, LDLR, ANGPTL8, F7CPW3_MONDO, LRP2, LPL, CETP, APOA4, LDLRAP1, ANGPTL2, MTTP, APOC1, ANGPTL4, DAB1, GPIHBP1, APOC3, APOC2, LOC103100190, SPP2, APOB, ENSMODP00000055038, RELN, APOA5, VLDLR, APOM, APOE, LRP1, APOA1 -> Plasma lipoprotein remodeling, and LDLR class B repeat
